# Proteus terrae subsp. cibarius ZF2

Carbohydrate-active enzymes of this genome, by CAZy family (locus or protein name [GenBank protein]).
Taxonomy ID: 626774
Lineage: cellular organisms; Bacteria; Pseudomonadati; Pseudomonadota; Gammaproteobacteria; Enterobacterales; Morganellaceae; Proteus; Proteus terrae
Glycoside Hydrolases (GH) in 27 proteins; GlycosylTransferases (GT) in 38 proteins; Polysaccharide Lyases (PL) in 2 proteins; Carbohydrate Esterases (CE) in 3 proteins; Auxiliary Activitys (AA) in 1 proteins; Carbohydrate-Binding Modules (CBM) in 5 proteins

GH3
  F9282_07600 (NagZ) [QGW02856.1]
GH4
  F9282_18905 [QGW04930.1]
  F9282_15655 [QGW04335.1]
  F9282_02080 [QGW01839.1]
GH8
  F9282_19720 [QGW05070.1]
GH13
  F9282_18325 [QGW04820.1]
GH23
  F9282_08260 [QGW02974.1]
  F9282_13145 (MltF) [QGW03871.1]
  F9282_04135 (MltC) [QGW02224.1]
  F9282_02795 (SltY) [QGW01975.1]
GH23+CBM50+CBM50
  F9282_03850 (MltD) [QGW02174.1]
GH24
  F9282_07800 [QGW02893.1]
  F9282_14515 [QGW04126.1]
GH32
  F9282_14820 [QGW04185.1]
  F9282_09605 [QGW03224.1]
GH33
  F9282_18780 [QGW04908.1]
GH73
  F9282_11850 (FlgJ) [QGW03647.1]
GH102
  F9282_15415 (MltA) [QGW04292.1]
GH103
  F9282_09950 [QGW03288.1]
GH105
  F9282_14120 [QGW04053.1]
GH154
  F9282_14185 [QGW04066.1]
GHnc
  F9282_17155 [QGW04603.1]
  F9282_16095 [QGW04415.1]
  F9282_20060 [QGW05295.1]
  F9282_07560 (MltG) [QGW02848.1]
GT2
  F9282_16795 [QGW04532.1]
  F9282_00275 [QGW01529.1]
  F9282_08345 (ArnC) [QGW02990.1]
  F9282_19690 (BcsA) [QGW05065.1]
  F9282_00150 [QGW01504.1]
  F9282_13975 (BcsA) [QGW04026.1]
  F9282_00295 [QGW01533.1]
GT4
  F9282_00125 [QGW01500.1]
  F9282_00130 [QGW05097.1]
  F9282_00170 [QGW01508.1]
  F9282_00285 [QGW01531.1]
  F9282_00165 [QGW01507.1]
  F9282_00115 [QGW01498.1]
  F9282_00180 [QGW01510.1]
GT5
  F9282_09515 (GlgA) [QGW03209.1]
GT9
  F9282_00160 (RfaQ) [QGW01506.1]
  F9282_00195 [QGW01513.1]
  F9282_00205 (RfaF) [QGW01515.1]
  F9282_00200 (RfaC) [QGW01514.1]
GT19
  F9282_15245 (LpxB) [QGW04260.1]
GT26
  F9282_01015 (RffM) [QGW01655.1]
GT28
  F9282_13845 (MurG) [QGW04002.1]
GT30
  F9282_00155 [QGW01505.1]
GT32
  F9282_00340 (fragment) [QGW05098.1]
GT35
  F9282_09520 (GlgP) [QGW05173.1]
GT51
  F9282_19220 (MrcA) [QGW04988.1]
  F9282_02635 (MtgA) [QGW01946.1]
  F9282_13015 (PbpC) [QGW03848.1]
  F9282_03785 (MrcB) [QGW02162.1]
GT56
  F9282_01005 [QGW01653.1]
GT83
  F9282_08360 (ArnT) [QGW02993.1]
  F9282_04080 (ArnT) [QGW02214.1]
GT119
  F9282_04695 (MrdB) [QGW02321.1]
  F9282_13850 (FtsW) [QGW04003.1]
GT120
  F9282_01010 (WzyE) [QGW01654.1]
GT121
  F9282_00135 (RfaL) [QGW01501.1]
GT129
  F9282_00290 [QGW01532.1]
GTnc
  F9282_00120 [QGW01499.1]
PL8
  F9282_14105 [QGW05208.1]
  F9282_14110 [QGW04052.1]
CE9
  F9282_04870 (NagA) [QGW02349.1]
  F9282_14135 (NagA) [QGW04056.1]
CE11
  F9282_13815 (LpxC) [QGW05206.1]
AA10
  F9282_17085 [QGW04589.1]
CBM48+GH13
  F9282_09500 (GlgB) [QGW03206.1]
  F9282_09505 (GlgX) [QGW03207.1]
CBM50
  F9282_15040 (NlpD) [QGW04224.1]
  F9282_10040 (MepM) [QGW03305.1]